Organism: Prauserella marina DSM 45268, genome GCF_002240355.1 (Actinomycetota); 10 of 12 orthologous groups of one pathway present.

- ModA, ABC-type molybdate transport system, periplasmic component (COG0725): BAY61_RS28200 (WP_091803377.1, 250 aa)
- ModB, ABC-type molybdate transport system, permease component (COG4149): BAY61_RS28195 (WP_091803382.1, 283 aa)
- MoaA, GTP 3',8-cyclase MoaA (COG2896; EC 4.1.99.22): BAY61_RS24905 (WP_091807483.1, 338 aa), BAY61_RS28210 (WP_091803934.1, 354 aa)
- MoaC, Molybdenum cofactor biosynthesis enzyme MoaC (COG0315; EC 4.6.1.17): BAY61_RS28230 (WP_091803363.1, 159 aa)
- MoaE, Molybdopterin synthase catalytic subunit MoaE (COG0314; EC 2.8.1.12): BAY61_RS28225 (WP_091803366.1, 313 aa)
- MoaD, Molybdopterin synthase sulfur carrier subunit MoaD (COG1977; EC 2.8.1.12): BAY61_RS25415 (WP_091806913.1, 92 aa), BAY61_RS28215 (WP_275935814.1, 88 aa)
- MobA, Molybdopterin-guanine dinucleotide biosynthesis protein A (COG0746; EC 2.7.7.77): BAY61_RS17200 (WP_091805129.1, 198 aa)
- ThiF, Molybdopterin biosynthesis adenylyltransferase (COG0476; EC 2.7.7.80): BAY61_RS04340 (WP_091810355.1, 392 aa)
- MoeA, Molybdopterin Mo-transferase (COG0303; EC 2.10.1.1): BAY61_RS27535 (WP_091803670.1, 423 aa), BAY61_RS28385 (WP_091803919.1, 401 aa)
- MoaB, Molybdopterin adenylyltransferase MoaB/MogA (COG0521; EC 2.7.7.75): BAY61_RS27570 (WP_091803657.1, 166 aa), BAY61_RS28225 (WP_091803366.1, 313 aa)
Not found in this genome: ModC (COG4148), MobB (COG1763)

Pathway or system: Molybdopterin biosynthesis.
